A KEGG organism pathway
Organism: Uloborus diversus (Eukaryotes > Animals > other Arthropods > Chelicerates)
Genes are placed on KEGG's reference pathway by orthology. The organism may not use every step.

## Reaction sequence 1 (genes listed for only part of it)
1. Propanoyl-CoA <=> Propenoyl-CoA. Electron-transferring flavoprotein + Propanoyl-CoA <=> Reduced electron-transferring flavoprotein + Propenoyl-CoA (R04432, EC 1.3.8.1). Catalysed by butyryl-CoA dehydrogenase: 129229317, Arc42 (129234612). Alternatively: Propanoyl-CoA + Oxygen <=> Propenoyl-CoA + Hydrogen peroxide (R12356, EC 1.3.3.6). Catalysed by acyl-CoA oxidase: 129223269, 129223280, 129224058, ACOX1 (129217771).
2. Propenoyl-CoA <=> 3-Hydroxypropionyl-CoA. 3-Hydroxypropionyl-CoA <=> Propenoyl-CoA + H2O (R03045, EC 4.2.1.17). Catalysed by enoyl-CoA hydratase: Echs1 (129216003); enoyl-CoA hydratase / long-chain 3-hydroxyacyl-CoA dehydrogenase: Mtpalpha (129228182).
3. 3-Hydroxypropionyl-CoA <=> 3-Hydroxypropanoate. 3-Hydroxypropanoate + CoA <=> 3-Hydroxypropionyl-CoA + H2O (R03158, EC 3.1.2.4). Catalysed by 3-hydroxyisobutyryl-CoA hydrolase: 129219750, 129233441, 129225924.
4. 3-Hydroxypropanoate <=> 3-Oxopropanoate. Reaction R01608. No gene is listed for this step.
5. 3-Oxopropanoate => Acetyl-CoA. Reaction R00705 or R00706. No gene is listed for this step.

## Further reactions
beta-Alanine <=> 3-Oxopropanoate. beta-Alanine + 2-Oxoglutarate <=> 3-Oxopropanoate + L-Glutamate (R00908, EC 2.6.1.19). Catalysed by 4-aminobutyrate aminotransferase / (S)-3-amino-2-methylpropionate transaminase: Gabat (129225691).
Carnosine => beta-Alanine + L-Histidine. Carnosine + H2O <=> beta-Alanine + L-Histidine (R01166, EC 3.4.13.18). Catalysed by cytosolic nonspecific dipeptidase: Cndp2 (129222670).
L-Aspartate => beta-Alanine. L-Aspartate <=> beta-Alanine + CO2 (R00489, EC 4.1.1.11, 4.1.1.15). Catalysed by glutamate decarboxylase: Gad1 (129218801); sulfinoalanine decarboxylase / aspartate 1-decarboxylase: 129231161.
Malonyl-CoA => Acetyl-CoA. Malonyl-CoA <=> Acetyl-CoA + CO2 (R00233, EC 4.1.1.9). Catalysed by malonyl-CoA decarboxylase: 129216884.
5,6-Dihydrouracil <=> Uracil. 5,6-Dihydrouracil + NADP+ <=> Uracil + NADPH + H+ (R00978, EC 1.3.1.2). Catalysed by dihydropyrimidine dehydrogenase (NADP+): su(r) (129216977).
3-Ureidopropionate <=> beta-Alanine. 3-Ureidopropionate + H2O <=> beta-Alanine + CO2 + Ammonia (R00905, EC 3.5.1.6). Catalysed by beta-ureidopropionase: 129226571.
3-Aminopropanal => beta-Alanine. 3-Aminopropanal + NAD+ + H2O <=> beta-Alanine + NADH + H+ (R00904, EC 1.2.1.3, 1.2.1.5). Catalysed by aldehyde dehydrogenase (NAD+): 129220417, 129221428, 129217001, 129225811; aldehyde dehydrogenase (NAD(P)+): 129234197, 129217674; aldehyde dehydrogenase family 9 member A1: 129222163; aldehyde dehydrogenase family 7 member A1: Aldh7A1 (129223011).
4-Aminobutyraldehyde => 4-Aminobutanoate. 4-Aminobutyraldehyde + NAD+ + H2O <=> 4-Aminobutanoate + NADH + H+ (R02549, EC 1.2.1.3). Catalysed by aldehyde dehydrogenase (NAD+): 129220417, 129221428, 129217001, 129225811; aldehyde dehydrogenase family 9 member A1: 129222163; aldehyde dehydrogenase family 7 member A1: Aldh7A1.

## Compounds on the reference map, across all species
Acetyl-CoA; L-Aspartate; Malonyl-CoA; beta-Alanine; Propanoyl-CoA; Uracil; L-Histidine; 3-Oxopropanoate; Spermidine; 4-Aminobutanoate; Malonate; Carnosine; 5,6-Dihydrouracil; 4-Aminobutyraldehyde; Spermine; Propynoate; Pantothenate; Propenoyl-CoA; 1,3-Diaminopropane; 3-Hydroxypropanoate; N-Acetyl-beta-alanine; beta-Alanyl-N(pi)-methyl-L-histidine; beta-Alanyl-CoA; 3-Ureidopropionate; D-4'-Phosphopantothenate; Quinolinate; beta-Alanyl-L-arginine; beta-Alanyl-L-lysine; 3-Aminopropanal; 3-Hydroxypropionyl-CoA; beta-Nitropropanoate; 3-Aminopropiononitrile

Name of this pathway: beta-Alanine metabolism - Uloborus diversus
KEGG pathway udv00410
Class: Metabolism > Metabolism of other amino acids

## Modules complete in this genome
Pyrimidine degradation, uracil => beta-alanine, thymine => 3-aminoisobutanoate (M00046)

## Related pathways
Fatty acid biosynthesis; Pyrimidine metabolism; Alanine, aspartate and glutamate metabolism; Arginine and proline metabolism; Propanoate metabolism; Pantothenate and CoA biosynthesis
